Pyridoxine 5'-phosphate biosynthesis in Magnetospirillum moscoviense

Class: Cofactor biosynthesis. Proteins placed by automatic annotation (unreviewed entries).

Sub-pathway: pyridoxine 5'-phosphate from D-erythrose 4-phosphate
Step 4 of 5: 4-hydroxythreonine-4-phosphate dehydrogenase (EC 1.1.1.262). Genes: pdxA (A6A05_06855, A0A178MYC4)
  4-(phosphooxy)-L-threonine + NAD(+) = 3-amino-2-oxopropyl phosphate + CO2 + NADH [RHEA:32275]
Step 5 of 5: pyridoxine 5'-phosphate synthase (EC 2.6.99.2). Genes: pdxJ (A6A05_07670, A0A178MY12)
  3-amino-2-oxopropyl phosphate + 1-deoxy-D-xylulose 5-phosphate = pyridoxine 5'-phosphate + phosphate + 2 H2O + H(+) [RHEA:15265]
